Glycine, serine and threonine metabolism - Pseudomonas beijingensis
KEGG pathway pbej00260
Organism: Pseudomonas beijingensis (Prokaryotes > Bacteria > other Gammaproteobacteria > Pseudomonas)
The steps and any description are KEGG's general ones. This genome's genes are matched to them by orthology.
Only part of this genome's gene assignments is listed here.
Class: Metabolism > Amino acid metabolism

Betaine biosynthesis, choline => betaine (module M00555, complete in this genome)
1. Choline => Betaine aldehyde. Choline + Acceptor <=> Betaine aldehyde + Reduced acceptor (R01025, EC 1.1.99.1). Catalysed by choline dehydrogenase: betA (PSH84_26430).
2. Betaine aldehyde => Betaine. Betaine aldehyde + NAD+ + H2O <=> Betaine + NADH + 2 H+ (R02565, EC 1.2.1.8). Catalysed by betaine-aldehyde dehydrogenase: betB (PSH84_26425). Alternatively: Betaine aldehyde + NADP+ + H2O <=> Betaine + NADPH + 2 H+ (R02566, EC 1.2.1.8). Catalysed by betaine-aldehyde dehydrogenase: betB.

Glycine cleavage system (module M00621, complete in this genome)
1. Glycine + Lipoylprotein <=> [Protein]-S8-aminomethyldihydrolipoyllysine + CO2 (R03425, EC 1.4.4.2). Catalysed by glycine cleavage system P protein (glycine dehydrogenase): gcvP (PSH84_02660).
2. [Protein]-S8-aminomethyldihydrolipoyllysine + Tetrahydrofolate <=> Dihydrolipoylprotein + 5,10-Methylenetetrahydrofolate + Ammonia (R04125, EC 2.1.2.10). Catalysed by glycine cleavage system T protein (aminomethyltransferase): gcvT (PSH84_02650), gcvT (PSH84_27335).
3. Dihydrolipoylprotein => Lipoylprotein. Dihydrolipoylprotein + NAD+ <=> Lipoylprotein + NADH + H+ (R03815, EC 1.8.1.4). Catalysed by dihydrolipoyl dehydrogenase: lpdA (PSH84_04210), lpdA (PSH84_28540).
4. From the substrate of step 2: Glycine + Tetrahydrofolate => Ammonia + 5,10-Methylenetetrahydrofolate. Glycine + Tetrahydrofolate + NAD+ <=> 5,10-Methylenetetrahydrofolate + Ammonia + CO2 + NADH + H+ (R01221, EC 1.4.1.27). Catalysed by glycine cleavage system P protein (glycine dehydrogenase): gcvP; dihydrolipoyl dehydrogenase: lpdA; glycine cleavage system T protein (aminomethyltransferase): gcvT; glycine cleavage system H protein: gcvH (PSH84_02665), gcvH (PSH84_27330).

Betaine degradation, bacteria, betaine => pyruvate (module M00975, partly present)
1. Betaine => N,N-Dimethylglycine. Betaine + NADH + H+ + Oxygen <=> N,N-Dimethylglycine + NAD+ + Formaldehyde + H2O (R13016, EC 1.14.13.251). Catalysed by glycine betaine monooxygenase A: gbcA (PSH84_26270); glycine betaine monooxygenase B: gbcB (PSH84_26265).
2. N,N-Dimethylglycine => Sarcosine. N,N-Dimethylglycine + 2 Oxidized ferredoxin + H2O <=> Sarcosine + Formaldehyde + 2 Reduced ferredoxin + 2 H+ (R13028, EC 1.5.7.3). Catalysed by N,N-dimethylglycine/sarcosine dehydrogenase: dgcA (PSH84_26310); N,N-dimethylglycine/sarcosine dehydrogenase ferredoxin subunit: dgcB (PSH84_26305).
3. Sarcosine => Glycine. Sarcosine + H2O + Oxygen <=> Glycine + Formaldehyde + Hydrogen peroxide (R00610, EC 1.5.3.1). Catalysed by sarcosine oxidase, subunit gamma: soxG (PSH84_26230). Alternatively: Sarcosine + Tetrahydrofolate + Oxygen <=> Glycine + 5,10-Methylenetetrahydrofolate + Hydrogen peroxide (R12967, EC 1.5.3.24). Catalysed by sarcosine oxidase, subunit gamma: soxG. Alternatively: Sarcosine + 2 Oxidized ferredoxin + H2O <=> Glycine + Formaldehyde + 2 Reduced ferredoxin + 2 H+ (R13029, EC 1.5.7.3). Catalysed by N,N-dimethylglycine/sarcosine dehydrogenase: dgcA; N,N-dimethylglycine/sarcosine dehydrogenase ferredoxin subunit: dgcB.
4. Glycine <=> L-Serine. 5,10-Methylenetetrahydrofolate + Glycine + H2O <=> Tetrahydrofolate + L-Serine (R00945, EC 2.1.2.1). Catalysed by glycine hydroxymethyltransferase: PSH84_26250.
5. L-Serine => Pyruvate. L-Serine <=> Pyruvate + Ammonia (R00220, EC 4.3.1.19). Catalysed by threonine dehydratase: ilvA (PSH84_19845), PSH84_21415.

Serine biosynthesis, glycerate-3P => serine (module M00020, partly present)
1. 3-Phospho-D-glycerate <=> 3-Phosphonooxypyruvate. Reaction R01513.
2. 3-Phosphonooxypyruvate <=> O-Phospho-L-serine. O-Phospho-L-serine + 2-Oxoglutarate <=> 3-Phosphonooxypyruvate + L-Glutamate (R04173, EC 2.6.1.52). Catalysed by phosphoserine aminotransferase: serC (PSH84_12855).
3. O-Phospho-L-serine => L-Serine. O-Phospho-L-serine + H2O <=> L-Serine + Orthophosphate (R00582, EC 3.1.3.3). Catalysed by phosphoserine / homoserine phosphotransferase: thrH (PSH84_05170).

Further reactions
  L-Homoserine => O-Phospho-L-homoserine. ATP + L-Homoserine <=> ADP + O-Phospho-L-homoserine (R01771, EC 2.7.1.39). Catalysed by phosphoserine / homoserine phosphotransferase: thrH.
  O-Phospho-L-homoserine => L-Threonine. O-Phospho-L-homoserine + H2O <=> L-Threonine + Orthophosphate (R01466, EC 4.2.3.1). Catalysed by threonine synthase: thrC (PSH84_01385), thrC (PSH84_09875), thrC (PSH84_25070).
  L-Cystathionine <=> L-Cysteine. L-Cystathionine + H2O <=> L-Cysteine + Ammonia + 2-Oxobutanoate (R01001, EC 4.4.1.1). Catalysed by cystathionine gamma-lyase / homocysteine desulfhydrase: PSH84_04400.
  Aminoacetone => Methylglyoxal. Aminoacetone + H2O + Oxygen <=> Methylglyoxal + Ammonia + Hydrogen peroxide (R02529, EC 1.4.3.4). Catalysed by monoamine oxidase: PSH84_26635.
  L-Threonine => 2-Oxobutanoate. L-Threonine <=> 2-Oxobutanoate + Ammonia (R00996, EC 4.3.1.19). Catalysed by threonine dehydratase: ilvA, PSH84_21415.
  L-Serine => Phosphatidylserine. CDP-diacylglycerol + L-Serine <=> CMP + Phosphatidylserine (R01800, EC 2.7.8.8). Catalysed by CDP-diacylglycerol---serine O-phosphatidyltransferase: pssA (PSH84_18675).
  L-Serine => L-Tryptophan. L-Serine + Indoleglycerol phosphate <=> L-Tryptophan + D-Glyceraldehyde 3-phosphate + H2O (R02722, EC 4.2.1.20). Catalysed by tryptophan synthase alpha chain: trpA (PSH84_00730).
  D-Glycerate <=> Hydroxypyruvate. D-Glycerate + NAD+ <=> Hydroxypyruvate + NADH + H+ (R01388, EC 1.1.1.29). Catalysed by glycerate dehydrogenase: PSH84_09270.
  D-Glycerate => 2-Phospho-D-glycerate. D-Glycerate + ATP <=> 2-Phospho-D-glycerate + ADP (R08572, EC 2.7.1.165). Catalysed by glycerate 2-kinase: PSH84_22075.
  2-Phospho-D-glycerate <=> 3-Phospho-D-glycerate (R01518, EC 5.4.2.12). Catalysed by 2,3-bisphosphoglycerate-independent phosphoglycerate mutase: gpmI (PSH84_06415).

Modules complete in this genome
  Betaine biosynthesis, choline => betaine (M00555)
  Glycine cleavage system (M00621)
